Fatty acid beta-oxidation in Sphingopyxis indica

Class: Lipid metabolism. Proteins placed by automatic annotation (unreviewed entries).

Member: 3-hydroxyacyl-CoA dehydrogenase (EC 1.1.1.35). Genes: SAMN06295955_11075 (A0A239JGP6)
  a (3S)-3-hydroxyacyl-CoA + NAD(+) = a 3-oxoacyl-CoA + NADH + H(+) [RHEA:22432]
Other members. Genes: SAMN06295955_104225 (A0A239H4Q8)
